Protein biosynthesis > aminoacyl-tRNA synthetase activities > glutamate-tRNA ligase
Durio zibethinus, MapMan bin assignment (PLAZA 5.0)

Identifier: 17.2.7
Parent bin: Protein biosynthesis > aminoacyl-tRNA synthetase activities

Genes assigned to this bin (4):
Duzib114G0227, Duzib052G0849, Duzib248G1564, Duzib132G0508
